Organism: Arabidopsis thaliana
Source: PlantRegMap

Targets from ChIP-seq or literature (1):
AG

Regulon: AIL6 targets
Transcription factor gene: AT5G10510
